PlantSEED subsystem: Fatty acid biosynthesis (mitochondrial)

Organism: Theobroma cacao. PlantSEED functional roles with their genes and reactions; genes were assigned by protein similarity to curated Arabidopsis enzymes.

Malonyl CoA-acyl carrier protein transacylase (EC 2.3.1.39)
  genes: Thecc1EG042223t2
  H+ + Malonyl-CoA + ACP <=> CoA + Malonyl-acyl-carrierprotein-
3-oxoacyl-[acyl-carrier-protein] synthase, KASII (EC 2.3.1.179)
  genes: Thecc1EG029193t1, Thecc1EG037480t3, Thecc1EG029198t1
  2 H+ + Malonyl-CoA + Palmitoyl-ACP <=> CoA + CO2 + 3-Oxostearoyl-[acp]

Class: Fatty acids

MetaCyc pathways covered: fatty acid biosynthesis (plant mitochondria)